NADH dehydrogenase in Chromobacterium violaceum ATCC 12472

Genome GCF_000007705.1 (Betaproteobacteria); 14 of 15 orthologous groups present.

- NuoB, NADH:ubiquinone oxidoreductase 20 kD subunit (chain B) or related Fe-S oxidoreductase (COG0377; EC 7.1.1.2): CV_RS04595 (WP_011134497.1, 158 aa), CV_RS13505 (WP_011136302.1, 171 aa)
- NuoD, NADH:ubiquinone oxidoreductase 49 kD subunit (chain D) (COG0649; EC 7.1.1.2): CV_RS04605 (WP_011134499.1, 417 aa)
- NuoK, NADH:ubiquinone oxidoreductase subunit 11 or 4L (chain K) (COG0713; EC 7.1.1.2): CV_RS04640 (WP_011134506.1, 101 aa)
- NuoA, NADH:ubiquinone oxidoreductase subunit 3 (chain A) (COG0838; EC 7.1.1.2): CV_RS03105 (WP_011134188.1, 119 aa), CV_RS04590 (WP_011134496.1, 118 aa)
- NuoJ, NADH:ubiquinone oxidoreductase subunit 6 (chain J) (COG0839; EC 7.1.1.2): CV_RS04635 (WP_011134505.1, 214 aa)
- NuoC, NADH:ubiquinone oxidoreductase 27 kD subunit (chain C) (COG0852; EC 7.1.1.2): CV_RS04600 (WP_011134498.1, 198 aa)
- NuoH, NADH:ubiquinone oxidoreductase subunit 1 (chain H) (COG1005; EC 7.1.1.2): CV_RS04625 (WP_011134503.1, 349 aa)
- NuoN, NADH:ubiquinone oxidoreductase subunit 2 (chain N) (COG1007; EC 7.1.1.2): CV_RS04655 (WP_011134509.1, 484 aa)
- NuoM, NADH:ubiquinone oxidoreductase subunit 4 (chain M) (COG1008; EC 7.1.1.2): CV_RS04650 (WP_011134508.1, 499 aa)
- NuoL, Membrane H+-translocase/NADH:ubiquinone oxidoreductase subunit 5 (chain L)/Multisubunit Na+/H+ antiporter, MnhA subunit (COG1009; EC 7.1.1.2): CV_RS04645 (WP_011134507.1, 683 aa), CV_RS15875 (WP_011136768.1, 499 aa)
- NuoG, NADH dehydrogenase/NADH:ubiquinone oxidoreductase 75 kD subunit (chain G) (COG1034; EC 7.1.1.2): CV_RS04620 (WP_011134502.1, 773 aa)
- NuoI, Formate hydrogenlyase subunit 6/NADH:ubiquinone oxidoreductase 23 kD subunit (chain I) (COG1143; EC 7.1.1.2): CV_RS04630 (WP_011134504.1, 162 aa), CV_RS20830 (WP_011137747.1, 83 aa)
- NuoF, NADH:ubiquinone oxidoreductase, NADH-binding 51 kD subunit (chain F) (COG1894; EC 7.1.1.2): CV_RS04615 (WP_011134501.1, 431 aa)
- NuoE, NADH:ubiquinone oxidoreductase 24 kD subunit (chain E) (COG1905; EC 7.1.1.2): CV_RS04610 (WP_011134500.1, 166 aa)
Not found in this genome: NDUFA12 (COG3761)
